Organism: Helicobacter pullorum MIT 98-5489. Proteins placed by automatic annotation (unreviewed entries).

Sub-pathway: L-tryptophan from chorismate
Step 2 of 5: anthranilate phosphoribosyltransferase (EC 2.4.2.18). Genes: trpD (HPMG_01307, C5F0U6)
  N-(5-phospho-beta-D-ribosyl)anthranilate + diphosphate = 5-phospho-alpha-D-ribose 1-diphosphate + anthranilate [RHEA:11768]
Step 4 of 5: indole-3-glycerol-phosphate synthase (EC 4.1.1.48). Genes: HPMG_01786 (C5F235)
  1-(2-carboxyphenylamino)-1-deoxy-D-ribulose 5-phosphate + H(+) = (1S,2R)-1-C-(indol-3-yl)glycerol 3-phosphate + CO2 + H2O [RHEA:23476]
Step 4 of 5: indole-3-glycerol-phosphate synthase (EC 4.1.1.48); phosphoribosylanthranilate isomerase (EC 5.3.1.24). Genes: trpC (HPMG_01306, C5F0U5)
  1-(2-carboxyphenylamino)-1-deoxy-D-ribulose 5-phosphate + H(+) = (1S,2R)-1-C-(indol-3-yl)glycerol 3-phosphate + CO2 + H2O [RHEA:23476]
  N-(5-phospho-beta-D-ribosyl)anthranilate = 1-(2-carboxyphenylamino)-1-deoxy-D-ribulose 5-phosphate [RHEA:21540]
Step 5 of 5: tryptophan synthase (EC 4.2.1.20). Genes: trpB (HPMG_01309, C5F0U8), trpA (HPMG_01310, C5F0U9), trpB (HPMG_01977, C5F2M6)
  (1S,2R)-1-C-(indol-3-yl)glycerol 3-phosphate + L-serine = D-glyceraldehyde 3-phosphate + L-tryptophan + H2O [RHEA:10532]

Pathway: L-tryptophan biosynthesis (amino-acid biosynthesis) in Helicobacter pullorum MIT 98-5489.
